Organism: Pseudomonas wadenswilerensis. Proteins placed by automatic annotation (unreviewed entries).

Sub-pathway: thiamine phosphate from 4-amino-2-methyl-5-diphosphomethylpyrimidine and 4-methyl-5-(2-phosphoethyl)-thiazole
Step 1 of 1: thiamine phosphate synthase (EC 2.5.1.3). Genes: thiE (CCOS864_00812, A0A380STU3)
  2-(2-carboxy-4-methylthiazol-5-yl)ethyl phosphate + 4-amino-2-methyl-5-(diphosphooxymethyl)pyrimidine + 2 H(+) = thiamine phosphate + CO2 + diphosphate [RHEA:47848]
  4-methyl-5-(2-phosphooxyethyl)-thiazole + 4-amino-2-methyl-5-(diphosphooxymethyl)pyrimidine + H(+) = thiamine phosphate + diphosphate [RHEA:22328]
  2-[(2R,5Z)-2-carboxy-4-methylthiazol-5(2H)-ylidene]ethyl phosphate + 4-amino-2-methyl-5-(diphosphooxymethyl)pyrimidine + 2 H(+) = thiamine phosphate + CO2 + diphosphate [RHEA:47844]

Sub-pathway: thiamine diphosphate from thiamine phosphate
Step 1 of 1: thiamine-phosphate kinase (EC 2.7.4.16). Genes: thiL (CCOS864_00732, A0A380STJ9)
  thiamine phosphate + ATP = thiamine diphosphate + ADP [RHEA:15913]

Not placed at a step:
Member: tRNA uracil 4-sulfurtransferase (EC 2.8.1.4). Genes: thiI (CCOS864_05185, A0A380T851)
  [ThiI sulfur-carrier protein]-S-sulfanyl-L-cysteine + a uridine in tRNA + 2 reduced [2Fe-2S]-[ferredoxin] + ATP + H(+) = [ThiI sulfur-carrier protein]-L-cysteine + a 4-thiouridine in tRNA + 2 oxidized [2Fe-2S]-[ferredoxin] + AMP + diphosphate [RHEA:24176]
  [ThiS sulfur-carrier protein]-C-terminal Gly-Gly-AMP + S-sulfanyl-L-cysteinyl-[cysteine desulfurase] + AH2 = [ThiS sulfur-carrier protein]-C-terminal-Gly-aminoethanethioate + L-cysteinyl-[cysteine desulfurase] + A + AMP + 2 H(+) [RHEA:43340]
Member: phosphomethylpyrimidine synthase (EC 4.1.99.17). Genes: thiC (CCOS864_05060, A0A380T6E1)
  5-amino-1-(5-phospho-beta-D-ribosyl)imidazole + S-adenosyl-L-methionine = 4-amino-2-methyl-5-(phosphooxymethyl)pyrimidine + CO + 5'-deoxyadenosine + formate + L-methionine + 3 H(+) [RHEA:24840]
Member: thiazole synthase (EC 2.8.1.10). Genes: thiG 1 (CCOS864_05266, A0A380T6D3)
  [ThiS sulfur-carrier protein]-C-terminal-Gly-aminoethanethioate + 2-iminoacetate + 1-deoxy-D-xylulose 5-phosphate = [ThiS sulfur-carrier protein]-C-terminal Gly-Gly + 2-[(2R,5Z)-2-carboxy-4-methylthiazol-5(2H)-ylidene]ethyl phosphate + 2 H2O + H(+) [RHEA:26297]
Member: aminopyrimidine aminohydrolase (EC 3.5.99.2). Genes: CCOS864_02685 (A0A380SZS3)
  4-amino-5-aminomethyl-2-methylpyrimidine + H2O = 4-amino-5-hydroxymethyl-2-methylpyrimidine + NH4(+) [RHEA:31799]
  thiamine + H2O = 5-(2-hydroxyethyl)-4-methylthiazole + 4-amino-5-hydroxymethyl-2-methylpyrimidine + H(+) [RHEA:17509]
Other members. Genes: CCOS864_00946 (A0A380SU76), thiD (CCOS864_00813, A0A380SVT0)

Pathway: thiamine diphosphate biosynthesis (cofactor biosynthesis) in Pseudomonas wadenswilerensis.
